Terpenoid backbone biosynthesis - Anaerostipes hadrus
KEGG pathway bprl00900
Organism: Anaerostipes hadrus (Prokaryotes > Bacteria > Clostridia > Anaerostipes)
Projected from a reference pathway through KEGG orthologs, so not all of it need apply to this organism.
Class: Metabolism > Metabolism of terpenoids and polyketides

Terpenoids, also known as isoprenoids, are a large class of natural products consisting of isoprene (C5) units. There are two biosynthetic pathways, the mevalonate pathway and the non-mevalonate pathway or the MEP/DOXP pathway, for the terpenoid building blocks: isopentenyl diphosphate (IPP) and dimethylallyl diphosphate (DMAPP). The action of prenyltransferases then generates higher-order building blocks: geranyl diphosphate (GPP), farsenyl diphosphate (FPP), and geranylgeranyl diphosphate (GGPP), which are the precursors of monoterpenoids (C10), sesquiterpenoids (C15), and diterpenoids (C20), respectively. Condensation of these building blocks gives rise to the precursors of sterols (C30) and carotenoids (C40). The MEP/DOXP pathway is absent in higher animals and fungi, but in green plants the MEP/DOXP and mevalonate pathways co-exist in separate cellular compartments. The MEP/DOXP pathway, operating in the plastids, is responsible for the formation of essential oil monoterpenes and linalyl acetate, some sesquiterpenes, diterpenes, and carotenoids and phytol. The mevalonate pathway, operating in the cytosol, gives rise to triterpenes, sterols, and most sesquiterpenes.

C5 isoprenoid biosynthesis, non-mevalonate pathway (module M00096, partly present)
1. D-Glyceraldehyde 3-phosphate + Pyruvate <=> 1-Deoxy-D-xylulose 5-phosphate. Pyruvate + D-Glyceraldehyde 3-phosphate <=> 1-Deoxy-D-xylulose 5-phosphate + CO2 (R05636, EC 2.2.1.7). Catalysed by 1-deoxy-D-xylulose-5-phosphate synthase: CL2_03200, CL2_19290.
2. 1-Deoxy-D-xylulose 5-phosphate => 2-C-Methyl-D-erythritol 4-phosphate. 2-C-Methyl-D-erythritol 4-phosphate + NADP+ <=> 1-Deoxy-D-xylulose 5-phosphate + NADPH + H+ (R05688, EC 1.1.1.267). Catalysed by 1-deoxy-D-xylulose-5-phosphate reductoisomerase: CL2_02880.
3. 2-C-Methyl-D-erythritol 4-phosphate => 4-(Cytidine 5'-diphospho)-2-C-methyl-D-erythritol. 2-C-Methyl-D-erythritol 4-phosphate + CTP <=> 4-(Cytidine 5'-diphospho)-2-C-methyl-D-erythritol + Diphosphate (R05633, EC 2.7.7.60). Catalysed by 2-C-methyl-D-erythritol 4-phosphate cytidylyltransferase: CL2_07180.
4. 4-(Cytidine 5'-diphospho)-2-C-methyl-D-erythritol => 2-Phospho-4-(cytidine 5'-diphospho)-2-C-methyl-D-erythritol. 4-(Cytidine 5'-diphospho)-2-C-methyl-D-erythritol + ATP <=> 2-Phospho-4-(cytidine 5'-diphospho)-2-C-methyl-D-erythritol + ADP (R05634, EC 2.7.1.148). Catalysed by 4-diphosphocytidyl-2-C-methyl-D-erythritol kinase: CL2_20690.
5. 2-Phospho-4-(cytidine 5'-diphospho)-2-C-methyl-D-erythritol => 2-C-Methyl-D-erythritol 2,4-cyclodiphosphate. 2-Phospho-4-(cytidine 5'-diphospho)-2-C-methyl-D-erythritol <=> 2-C-Methyl-D-erythritol 2,4-cyclodiphosphate + CMP (R05637, EC 4.6.1.12). Catalysed by 2-C-methyl-D-erythritol 2,4-cyclodiphosphate synthase: CL2_26960.
6. 2-C-Methyl-D-erythritol 2,4-cyclodiphosphate => 1-Hydroxy-2-methyl-2-butenyl 4-diphosphate. 2-C-Methyl-D-erythritol 2,4-cyclodiphosphate + 2 Reduced ferredoxin <=> 1-Hydroxy-2-methyl-2-butenyl 4-diphosphate + H2O + 2 Oxidized ferredoxin (R08689, EC 1.17.7.1). Catalysed by (E)-4-hydroxy-3-methylbut-2-enyl-diphosphate synthase: CL2_02860. Alternatively: 1-Hydroxy-2-methyl-2-butenyl 4-diphosphate + H2O + Oxidized flavodoxin <=> 2-C-Methyl-D-erythritol 2,4-cyclodiphosphate + Reduced flavodoxin (R10859, EC 1.17.7.3). Catalysed by (E)-4-hydroxy-3-methylbut-2-enyl-diphosphate synthase: CL2_02860.
7. 1-Hydroxy-2-methyl-2-butenyl 4-diphosphate => Isopentenyl diphosphate. 1-Hydroxy-2-methyl-2-butenyl 4-diphosphate + 2 Reduced ferredoxin + 2 H+ <=> Isopentenyl diphosphate + 2 Oxidized ferredoxin + H2O (R05884, EC 1.17.7.4). Catalysed by 4-hydroxy-3-methylbut-2-en-1-yl diphosphate reductase: CL2_00350.
8. Isopentenyl diphosphate <=> Dimethylallyl diphosphate. Reaction R01123. No gene is listed for this step.

C10-C20 isoprenoid biosynthesis, bacteria (module M00364, partly present)
1. Dimethylallyl diphosphate + Isopentenyl diphosphate => Geranyl diphosphate. Dimethylallyl diphosphate + Isopentenyl diphosphate <=> Diphosphate + Geranyl diphosphate (R01658, EC 2.5.1.1). Catalysed by geranylgeranyl diphosphate synthase, type II: CL2_03210.
2. Geranyl diphosphate + Isopentenyl diphosphate => trans,trans-Farnesyl diphosphate. Geranyl diphosphate + Isopentenyl diphosphate <=> Diphosphate + trans,trans-Farnesyl diphosphate (R02003, EC 2.5.1.10). Catalysed by geranylgeranyl diphosphate synthase, type II: CL2_03210.
3. trans,trans-Farnesyl diphosphate + Isopentenyl diphosphate => Geranylgeranyl diphosphate. trans,trans-Farnesyl diphosphate + Isopentenyl diphosphate <=> Diphosphate + Geranylgeranyl diphosphate (R02061, EC 2.5.1.29). Catalysed by geranylgeranyl diphosphate synthase, type II: CL2_03210.

Further reactions
  Acetyl-CoA <=> Acetoacetyl-CoA. 2 Acetyl-CoA <=> CoA + Acetoacetyl-CoA (R00238, EC 2.3.1.9). Catalysed by acetyl-CoA C-acetyltransferase: CL2_10520.
  trans-Anhydromevalonate 5-phosphate => Isopentenyl phosphate. trans-Anhydromevalonate 5-phosphate <=> Isopentenyl phosphate + CO2 (R12895, EC 4.1.1.126). Catalysed by flavin prenyltransferase: CL2_28590.
  1-Hydroxy-2-methyl-2-butenyl 4-diphosphate => Dimethylallyl diphosphate. Dimethylallyl diphosphate + 2 Oxidized ferredoxin + H2O <=> 1-Hydroxy-2-methyl-2-butenyl 4-diphosphate + 2 Reduced ferredoxin + 2 H+ (R08210, EC 1.17.7.4). Catalysed by 4-hydroxy-3-methylbut-2-en-1-yl diphosphate reductase: CL2_00350.
  trans,trans-Farnesyl diphosphate => di-trans,poly-cis-Undecaprenyl diphosphate. trans,trans-Farnesyl diphosphate + 8 Isopentenyl diphosphate <=> di-trans,poly-cis-Undecaprenyl diphosphate + 8 Diphosphate (R06447, EC 2.5.1.31). Catalysed by undecaprenyl diphosphate synthase: CL2_02900.

Compounds on the reference map, across all species
Pyruvate; Acetyl-CoA; D-Glyceraldehyde 3-phosphate; Isopentenyl diphosphate; Dimethylallyl diphosphate; Acetoacetyl-CoA; Geranyl diphosphate; Geranylgeranyl diphosphate; (S)-3-Hydroxy-3-methylglutaryl-CoA; (R)-Mevalonate; trans,trans-Farnesyl diphosphate; (R)-5-Phosphomevalonate; (2E,6E)-Farnesol; (R)-5-Diphosphomevalonate; all-trans-Hexaprenyl diphosphate; cis-1,4-Polyisoprene; 2-trans,6-trans-Farnesal; all-trans-Nonaprenyl diphosphate; all-trans-Octaprenyl diphosphate; all-trans-Heptaprenyl diphosphate; all-trans-Pentaprenyl diphosphate; Protein C-terminal S-farnesyl-L-cysteine; di-trans,poly-cis-Undecaprenyl diphosphate; Protein C-terminal S-farnesyl-L-cysteine methyl ester; Phytyl diphosphate; ditrans,polycis-Polyprenyl diphosphate; Polyprenol; 2-C-Methyl-D-erythritol 4-phosphate; 4-(Cytidine 5'-diphospho)-2-C-methyl-D-erythritol; 2-Phospho-4-(cytidine 5'-diphospho)-2-C-methyl-D-erythritol; 1-Deoxy-D-xylulose 5-phosphate; 2-C-Methyl-D-erythritol 2,4-cyclodiphosphate; 1-Hydroxy-2-methyl-2-butenyl 4-diphosphate; Isoprene; 2-cis,6-trans-Farnesyl diphosphate; all-trans-Decaprenyl diphosphate; trans,octacis-Decaprenyl diphosphate; Farnesylcysteine; 2-cis,6-cis-Farnesyl diphosphate; tritrans,heptacis-Undecaprenyl diphosphate; trans,polycis-Polyprenyl diphosphate; S-Farnesyl protein; trans,trans-Farnesyl phosphate; Isopentenyl phosphate; (R)-Mevalonate 3-phosphate; (R)-Mevalonate 3,5-bisphosphate; trans-Anhydromevalonate 5-phosphate

Related pathways
  Glycolysis / Gluconeogenesis; Cysteine and methionine metabolism
